maker-scaffold2845-snap-gene-0.42 targets
Eragrostis tef, PlantRegMap

Method: promoter scan with the factor's binding motif, no further support

Genes with the motif in their promoter (719):
augustus_masked-scaffold11342-abinit-gene-0.0, augustus_masked-scaffold11546-abinit-gene-0.1, augustus_masked-scaffold1197-abinit-gene-0.3, augustus_masked-scaffold1245-abinit-gene-0.4, augustus_masked-scaffold13134-abinit-gene-0.0, augustus_masked-scaffold1349-abinit-gene-0.9, augustus_masked-scaffold1355-abinit-gene-0.7, augustus_masked-scaffold13620-abinit-gene-0.10, augustus_masked-scaffold1585-abinit-gene-1.3, augustus_masked-scaffold1734-abinit-gene-0.7, augustus_masked-scaffold1875-abinit-gene-0.4, augustus_masked-scaffold18963-abinit-gene-0.2, augustus_masked-scaffold1953-abinit-gene-0.9, augustus_masked-scaffold2-abinit-gene-1.6, augustus_masked-scaffold2034-abinit-gene-0.4, augustus_masked-scaffold2141-abinit-gene-0.7, augustus_masked-scaffold22226-abinit-gene-0.0, augustus_masked-scaffold2327-abinit-gene-1.9, augustus_masked-scaffold2371-abinit-gene-0.5, augustus_masked-scaffold2418-abinit-gene-1.6, augustus_masked-scaffold2435-abinit-gene-0.4, augustus_masked-scaffold2694-abinit-gene-2.9, augustus_masked-scaffold2857-abinit-gene-1.0, augustus_masked-scaffold2972-abinit-gene-1.11, augustus_masked-scaffold3009-abinit-gene-0.9,
augustus_masked-scaffold3105-abinit-gene-0.3, augustus_masked-scaffold3326-abinit-gene-2.6, augustus_masked-scaffold3368-abinit-gene-0.2, augustus_masked-scaffold346-abinit-gene-1.2, augustus_masked-scaffold3506-abinit-gene-1.0, augustus_masked-scaffold357-abinit-gene-0.13, augustus_masked-scaffold375-abinit-gene-1.5, augustus_masked-scaffold389-abinit-gene-0.10, augustus_masked-scaffold4026-abinit-gene-1.6, augustus_masked-scaffold4627-abinit-gene-2.8, augustus_masked-scaffold4637-abinit-gene-1.0, augustus_masked-scaffold47-abinit-gene-1.4, augustus_masked-scaffold4762-abinit-gene-0.7, augustus_masked-scaffold4793-abinit-gene-0.6, augustus_masked-scaffold4940-abinit-gene-0.4, augustus_masked-scaffold517-abinit-gene-0.5, augustus_masked-scaffold5434-abinit-gene-0.5, augustus_masked-scaffold553-abinit-gene-1.2, augustus_masked-scaffold554-abinit-gene-1.7, augustus_masked-scaffold5567-abinit-gene-1.10, augustus_masked-scaffold6734-abinit-gene-0.8, augustus_masked-scaffold747-abinit-gene-0.5, augustus_masked-scaffold803-abinit-gene-1.10, augustus_masked-scaffold8235-abinit-gene-0.4, augustus_masked-scaffold8545-abinit-gene-0.8,
augustus_masked-scaffold8707-abinit-gene-0.1, augustus_masked-scaffold8934-abinit-gene-2.0, augustus_masked-scaffold9162-abinit-gene-0.16, augustus_masked-scaffold955-abinit-gene-1.7, augustus_masked-scaffold9568-abinit-gene-0.5, augustus_masked-scaffold9992-abinit-gene-0.10, maker-C8469617-snap-gene-0.1, maker-C8475457-snap-gene-0.3, maker-C8529029-snap-gene-0.2, maker-C8531515-snap-gene-0.4, maker-scaffold10010-augustus-gene-0.13, maker-scaffold10022-augustus-gene-0.16, maker-scaffold10026-snap-gene-0.10, maker-scaffold10045-augustus-gene-0.7, maker-scaffold10080-snap-gene-0.43, maker-scaffold10189-snap-gene-0.21, maker-scaffold10284-augustus-gene-0.43, maker-scaffold103-snap-gene-0.51, maker-scaffold10340-augustus-gene-0.14, maker-scaffold1039-snap-gene-0.53, maker-scaffold10391-augustus-gene-0.15, maker-scaffold10391-augustus-gene-0.16, maker-scaffold10424-augustus-gene-0.19, maker-scaffold10432-augustus-gene-0.16, maker-scaffold10434-snap-gene-0.12,
maker-scaffold10511-snap-gene-0.28, maker-scaffold1056-augustus-gene-0.41, maker-scaffold1056-augustus-gene-1.34, maker-scaffold10585-augustus-gene-0.31, maker-scaffold1064-augustus-gene-3.13, maker-scaffold1069-snap-gene-0.26, maker-scaffold1069-snap-gene-0.27, maker-scaffold10721-snap-gene-0.19, maker-scaffold1075-snap-gene-1.25, maker-scaffold10769-snap-gene-0.26, maker-scaffold10812-augustus-gene-0.10, maker-scaffold10812-snap-gene-0.14, maker-scaffold10818-augustus-gene-1.19, maker-scaffold1104-snap-gene-0.52, maker-scaffold11060-augustus-gene-0.34, maker-scaffold1118-augustus-gene-2.30, maker-scaffold11224-snap-gene-0.2, maker-scaffold11258-snap-gene-0.13, maker-scaffold1134-augustus-gene-0.20, maker-scaffold1136-augustus-gene-0.11, maker-scaffold1138-snap-gene-0.35, maker-scaffold11438-augustus-gene-0.27, maker-scaffold1152-augustus-gene-2.60, maker-scaffold11768-snap-gene-0.10, maker-scaffold1197-augustus-gene-4.20,
maker-scaffold12047-snap-gene-0.44, maker-scaffold12077-augustus-gene-0.57, maker-scaffold12189-augustus-gene-0.5, maker-scaffold1261-snap-gene-0.36, maker-scaffold12617-augustus-gene-0.5, maker-scaffold1280-augustus-gene-1.32, maker-scaffold12832-snap-gene-0.5, maker-scaffold12876-augustus-gene-0.21, maker-scaffold1292-snap-gene-1.50, maker-scaffold12935-snap-gene-0.23, maker-scaffold1298-augustus-gene-0.23, maker-scaffold1314-augustus-gene-1.36, maker-scaffold1314-snap-gene-0.25, maker-scaffold1320-snap-gene-0.19, maker-scaffold1325-augustus-gene-1.49, maker-scaffold1326-augustus-gene-0.34, maker-scaffold13373-snap-gene-0.0, maker-scaffold13389-snap-gene-0.12, maker-scaffold1356-augustus-gene-0.28, maker-scaffold1374-snap-gene-0.18, maker-scaffold1376-augustus-gene-1.29, maker-scaffold138-snap-gene-0.55, maker-scaffold13803-snap-gene-0.33, maker-scaffold14055-snap-gene-0.4, maker-scaffold1407-snap-gene-2.40,
maker-scaffold141-snap-gene-0.37, maker-scaffold1413-augustus-gene-0.10, maker-scaffold1424-snap-gene-0.3, maker-scaffold1433-augustus-gene-1.44, maker-scaffold14373-augustus-gene-0.2, maker-scaffold1438-augustus-gene-0.23, maker-scaffold1438-augustus-gene-0.25, maker-scaffold1438-augustus-gene-2.23, maker-scaffold1452-snap-gene-0.46, maker-scaffold1459-augustus-gene-0.39, maker-scaffold1466-snap-gene-1.23, maker-scaffold1468-augustus-gene-0.35, maker-scaffold1490-augustus-gene-0.33, maker-scaffold1493-augustus-gene-0.33, maker-scaffold14978-augustus-gene-0.2, maker-scaffold1505-augustus-gene-0.11, maker-scaffold1508-snap-gene-1.46, maker-scaffold15182-snap-gene-0.13, maker-scaffold1522-augustus-gene-1.15, maker-scaffold1523-snap-gene-2.47, maker-scaffold15305-snap-gene-0.11, maker-scaffold1534-augustus-gene-0.13, maker-scaffold1543-snap-gene-0.49, maker-scaffold15458-augustus-gene-0.10, maker-scaffold155-snap-gene-1.20,
maker-scaffold15530-augustus-gene-0.10, maker-scaffold1584-snap-gene-0.20, maker-scaffold15954-augustus-gene-0.6, maker-scaffold1603-snap-gene-0.33, maker-scaffold1605-augustus-gene-1.34, maker-scaffold16058-augustus-gene-0.2, maker-scaffold1636-augustus-gene-0.31, maker-scaffold1643-augustus-gene-0.24, maker-scaffold165-snap-gene-0.36, maker-scaffold1664-augustus-gene-0.46, maker-scaffold1667-snap-gene-1.15, maker-scaffold1668-snap-gene-0.52, maker-scaffold1671-augustus-gene-0.18, maker-scaffold1672-snap-gene-1.37, maker-scaffold1673-snap-gene-0.56, maker-scaffold1687-augustus-gene-1.18, maker-scaffold1689-snap-gene-0.25, maker-scaffold1701-snap-gene-3.22, maker-scaffold1702-augustus-gene-0.34, maker-scaffold171-augustus-gene-1.52, maker-scaffold1710-snap-gene-2.21, maker-scaffold1713-snap-gene-0.17, maker-scaffold1727-snap-gene-0.42, maker-scaffold17332-snap-gene-0.5, maker-scaffold174-augustus-gene-1.24,
maker-scaffold175-augustus-gene-0.23, maker-scaffold1768-augustus-gene-0.20, maker-scaffold17955-augustus-gene-0.25, maker-scaffold181-augustus-gene-1.54, maker-scaffold18116-augustus-gene-0.14, maker-scaffold1822-augustus-gene-0.28, maker-scaffold1822-snap-gene-1.57, maker-scaffold183-snap-gene-0.40, maker-scaffold1839-snap-gene-0.37, maker-scaffold1853-snap-gene-0.39, maker-scaffold1860-augustus-gene-0.34, maker-scaffold1860-snap-gene-0.41, maker-scaffold1890-snap-gene-0.14, maker-scaffold1902-augustus-gene-0.34, maker-scaffold1904-augustus-gene-0.42, maker-scaffold1913-snap-gene-1.57, maker-scaffold1936-augustus-gene-0.27, maker-scaffold1946-augustus-gene-1.52, maker-scaffold19468-augustus-gene-0.4, maker-scaffold1948-augustus-gene-0.33, maker-scaffold1954-augustus-gene-0.14, maker-scaffold1957-snap-gene-0.18, maker-scaffold1973-snap-gene-0.35, maker-scaffold1976-augustus-gene-1.28, maker-scaffold2-augustus-gene-1.26,
maker-scaffold2003-snap-gene-0.28, maker-scaffold2025-augustus-gene-2.27, maker-scaffold2028-augustus-gene-2.29, maker-scaffold2029-augustus-gene-1.15, maker-scaffold20381-augustus-gene-0.3, maker-scaffold2045-snap-gene-1.33, maker-scaffold2046-augustus-gene-1.48, maker-scaffold206-snap-gene-1.26, maker-scaffold2063-snap-gene-1.35, maker-scaffold209-augustus-gene-0.27, maker-scaffold2092-augustus-gene-1.21, maker-scaffold2093-augustus-gene-1.20, maker-scaffold21225-augustus-gene-0.7, maker-scaffold2141-augustus-gene-0.26, maker-scaffold2156-snap-gene-1.46, maker-scaffold21640-snap-gene-0.5, maker-scaffold2218-augustus-gene-0.21, maker-scaffold2219-augustus-gene-1.25, maker-scaffold2229-augustus-gene-0.30, maker-scaffold2244-snap-gene-2.40, maker-scaffold2256-augustus-gene-0.28, maker-scaffold2296-snap-gene-0.52, maker-scaffold2301-augustus-gene-1.51, maker-scaffold2301-augustus-gene-2.44, maker-scaffold2301-snap-gene-0.46,
maker-scaffold2318-snap-gene-1.44, maker-scaffold2338-augustus-gene-0.20, maker-scaffold2349-augustus-gene-0.25, maker-scaffold235-augustus-gene-0.34, maker-scaffold2355-snap-gene-1.20, maker-scaffold237-augustus-gene-1.9, maker-scaffold2372-snap-gene-3.56, maker-scaffold2380-augustus-gene-2.39, maker-scaffold2394-snap-gene-2.11, maker-scaffold2397-snap-gene-1.39, maker-scaffold2400-augustus-gene-1.38, maker-scaffold2404-snap-gene-0.38, maker-scaffold2408-snap-gene-0.32, maker-scaffold2435-augustus-gene-0.28, maker-scaffold2449-augustus-gene-0.31, maker-scaffold2449-augustus-gene-0.33, maker-scaffold2462-snap-gene-0.35, maker-scaffold2476-snap-gene-0.40, maker-scaffold2486-augustus-gene-0.24, maker-scaffold2497-augustus-gene-1.39, maker-scaffold2500-augustus-gene-0.29, maker-scaffold2500-snap-gene-0.35, maker-scaffold2506-augustus-gene-0.29, maker-scaffold2533-augustus-gene-0.26, maker-scaffold2558-augustus-gene-0.17,
maker-scaffold2566-augustus-gene-0.32, maker-scaffold2572-snap-gene-1.32, maker-scaffold2587-snap-gene-0.11, maker-scaffold2616-snap-gene-3.31, maker-scaffold2628-snap-gene-2.21, maker-scaffold2638-augustus-gene-2.24, maker-scaffold2638-snap-gene-2.30, maker-scaffold2655-snap-gene-1.39, maker-scaffold2662-augustus-gene-3.10, maker-scaffold2676-snap-gene-1.22, maker-scaffold2687-snap-gene-0.4, maker-scaffold269-augustus-gene-2.68, maker-scaffold271-augustus-gene-4.22, maker-scaffold2717-augustus-gene-0.38, maker-scaffold2717-augustus-gene-0.39, maker-scaffold2717-augustus-gene-1.21, maker-scaffold2730-snap-gene-0.41, maker-scaffold2744-snap-gene-0.23, maker-scaffold2777-snap-gene-1.59, maker-scaffold2782-snap-gene-1.36, maker-scaffold2810-augustus-gene-0.17, maker-scaffold2840-augustus-gene-1.41, maker-scaffold2847-augustus-gene-1.33, maker-scaffold2847-snap-gene-1.44, maker-scaffold2848-snap-gene-0.36,
maker-scaffold2876-augustus-gene-1.30, maker-scaffold2893-augustus-gene-0.32, maker-scaffold29-augustus-gene-0.28, maker-scaffold2900-augustus-gene-0.40, maker-scaffold2906-snap-gene-1.45, maker-scaffold2913-augustus-gene-2.30, maker-scaffold2922-augustus-gene-0.36, maker-scaffold2924-snap-gene-0.34, maker-scaffold2950-augustus-gene-1.45, maker-scaffold2950-snap-gene-1.58, maker-scaffold297-augustus-gene-0.40, maker-scaffold2972-snap-gene-1.59, maker-scaffold2981-snap-gene-0.48, maker-scaffold3004-augustus-gene-1.27, maker-scaffold301-snap-gene-0.29, maker-scaffold304-snap-gene-0.30, maker-scaffold3040-augustus-gene-0.36, maker-scaffold3050-snap-gene-0.30, maker-scaffold3050-snap-gene-0.36, maker-scaffold3063-augustus-gene-0.52, maker-scaffold3070-augustus-gene-0.22, maker-scaffold3073-snap-gene-0.48, maker-scaffold3091-augustus-gene-2.29, maker-scaffold3099-augustus-gene-0.31, maker-scaffold3099-snap-gene-0.35,
maker-scaffold3113-augustus-gene-0.20, maker-scaffold3116-augustus-gene-2.41, maker-scaffold3117-snap-gene-0.38, maker-scaffold3130-augustus-gene-0.25, maker-scaffold3162-snap-gene-0.36, maker-scaffold3193-snap-gene-0.33, maker-scaffold3210-augustus-gene-1.29, maker-scaffold3210-snap-gene-1.40, maker-scaffold3211-augustus-gene-0.25, maker-scaffold3211-augustus-gene-1.49, maker-scaffold3216-augustus-gene-0.33, maker-scaffold324-snap-gene-2.29, maker-scaffold3244-snap-gene-0.40, maker-scaffold326-snap-gene-1.53, maker-scaffold326-snap-gene-1.59, maker-scaffold3266-snap-gene-0.43, maker-scaffold3267-augustus-gene-0.25, maker-scaffold3272-snap-gene-0.41, maker-scaffold3275-augustus-gene-1.14, maker-scaffold3280-augustus-gene-1.35, maker-scaffold3280-augustus-gene-1.36, maker-scaffold3316-snap-gene-0.40, maker-scaffold3333-augustus-gene-0.44, maker-scaffold3336-augustus-gene-0.31, maker-scaffold3360-snap-gene-0.24,
maker-scaffold3368-snap-gene-1.39, maker-scaffold3368-snap-gene-1.42, maker-scaffold3392-augustus-gene-0.61, maker-scaffold3395-snap-gene-1.27, maker-scaffold3430-augustus-gene-1.53, maker-scaffold3453-augustus-gene-0.37, maker-scaffold346-snap-gene-1.50, maker-scaffold3460-augustus-gene-0.35, maker-scaffold3473-augustus-gene-0.29, maker-scaffold3519-snap-gene-1.32, maker-scaffold3548-augustus-gene-0.40, maker-scaffold3550-snap-gene-0.33, maker-scaffold3560-snap-gene-2.40, maker-scaffold357-snap-gene-1.33, maker-scaffold3571-snap-gene-1.39, maker-scaffold3572-snap-gene-0.45, maker-scaffold3575-augustus-gene-0.34, maker-scaffold3579-augustus-gene-1.26, maker-scaffold3591-snap-gene-1.45, maker-scaffold360-snap-gene-1.44, maker-scaffold3622-augustus-gene-0.29, maker-scaffold3625-snap-gene-0.19, maker-scaffold3636-augustus-gene-0.11, maker-scaffold3662-snap-gene-0.14, maker-scaffold3665-augustus-gene-0.26,
maker-scaffold3694-snap-gene-0.6, maker-scaffold3698-snap-gene-0.24, maker-scaffold3705-snap-gene-2.47, maker-scaffold3710-snap-gene-1.20, maker-scaffold3761-augustus-gene-0.40, maker-scaffold3769-augustus-gene-1.6, maker-scaffold3775-snap-gene-0.34, maker-scaffold3795-augustus-gene-1.59, maker-scaffold3805-augustus-gene-0.28, maker-scaffold3807-snap-gene-1.50, maker-scaffold3808-snap-gene-0.5, maker-scaffold3809-augustus-gene-0.26, maker-scaffold3820-snap-gene-0.56, maker-scaffold3829-snap-gene-1.69, maker-scaffold3832-snap-gene-0.18, maker-scaffold3838-snap-gene-1.36, maker-scaffold3853-snap-gene-1.37, maker-scaffold3858-augustus-gene-1.19, maker-scaffold387-snap-gene-0.39, maker-scaffold388-snap-gene-0.38, maker-scaffold3911-augustus-gene-1.24, maker-scaffold396-augustus-gene-1.30, maker-scaffold397-augustus-gene-1.16, maker-scaffold3973-snap-gene-0.43, maker-scaffold4005-snap-gene-0.34,
maker-scaffold4009-snap-gene-1.30, maker-scaffold4011-snap-gene-0.42, maker-scaffold4012-snap-gene-0.57, maker-scaffold4012-snap-gene-1.42, maker-scaffold4026-augustus-gene-0.27, maker-scaffold4033-snap-gene-0.52, maker-scaffold404-augustus-gene-0.43, maker-scaffold404-augustus-gene-2.36, maker-scaffold4044-augustus-gene-0.48, maker-scaffold4052-snap-gene-0.31, maker-scaffold4057-augustus-gene-0.28, maker-scaffold4122-augustus-gene-0.29, maker-scaffold4122-snap-gene-0.35, maker-scaffold4125-snap-gene-0.7, maker-scaffold4128-augustus-gene-0.32, maker-scaffold4163-augustus-gene-1.37, maker-scaffold4201-augustus-gene-0.23, maker-scaffold4202-augustus-gene-0.12, maker-scaffold4209-snap-gene-0.21, maker-scaffold4239-augustus-gene-0.19, maker-scaffold426-snap-gene-1.51, maker-scaffold4305-augustus-gene-0.34, maker-scaffold4314-snap-gene-2.37, maker-scaffold4316-augustus-gene-1.47, maker-scaffold433-snap-gene-1.46,
maker-scaffold4342-augustus-gene-2.14, maker-scaffold4349-snap-gene-3.37, maker-scaffold4370-augustus-gene-0.18, maker-scaffold4382-snap-gene-1.51, maker-scaffold4394-augustus-gene-0.26, maker-scaffold4397-augustus-gene-0.24, maker-scaffold4399-snap-gene-0.36, maker-scaffold4414-augustus-gene-0.34, maker-scaffold4416-augustus-gene-0.5, maker-scaffold4423-snap-gene-0.32, maker-scaffold4443-snap-gene-0.42, maker-scaffold4453-snap-gene-1.14, maker-scaffold4489-augustus-gene-0.27, maker-scaffold449-augustus-gene-2.30, maker-scaffold4490-snap-gene-0.47, maker-scaffold451-augustus-gene-0.33, maker-scaffold4514-augustus-gene-0.14, maker-scaffold4534-snap-gene-0.7, maker-scaffold4585-snap-gene-1.46, maker-scaffold4589-augustus-gene-0.29, maker-scaffold46-augustus-gene-0.32, maker-scaffold4609-augustus-gene-0.49, maker-scaffold462-snap-gene-1.43, maker-scaffold4647-snap-gene-1.44, maker-scaffold4654-snap-gene-0.31,
maker-scaffold4655-augustus-gene-1.24, maker-scaffold467-augustus-gene-0.36, maker-scaffold4672-augustus-gene-0.35, maker-scaffold4686-snap-gene-0.31, maker-scaffold479-snap-gene-0.32, maker-scaffold4793-augustus-gene-0.17, maker-scaffold4795-snap-gene-1.44, maker-scaffold482-augustus-gene-1.24, maker-scaffold4829-snap-gene-0.61, maker-scaffold483-augustus-gene-0.5, maker-scaffold4849-augustus-gene-0.28, maker-scaffold4849-snap-gene-0.39, maker-scaffold4855-augustus-gene-0.7, maker-scaffold4866-snap-gene-1.3, maker-scaffold489-snap-gene-1.59, maker-scaffold489-snap-gene-2.58, maker-scaffold4897-snap-gene-0.30, maker-scaffold491-augustus-gene-0.25, maker-scaffold4910-snap-gene-1.36, maker-scaffold4911-snap-gene-0.32, maker-scaffold4926-snap-gene-0.32, maker-scaffold494-augustus-gene-1.25, maker-scaffold4944-snap-gene-1.45, maker-scaffold4955-snap-gene-0.15, maker-scaffold4970-augustus-gene-0.35,
maker-scaffold498-augustus-gene-0.32, maker-scaffold4998-snap-gene-0.27, maker-scaffold5032-augustus-gene-0.20, maker-scaffold5034-snap-gene-0.19, maker-scaffold5049-augustus-gene-1.17, maker-scaffold5068-snap-gene-0.26, maker-scaffold5068-snap-gene-0.27, maker-scaffold5081-snap-gene-0.49, maker-scaffold5087-augustus-gene-1.25, maker-scaffold51-augustus-gene-0.51, maker-scaffold5161-augustus-gene-0.18, maker-scaffold5167-augustus-gene-0.24, maker-scaffold5176-augustus-gene-0.17, maker-scaffold5210-snap-gene-0.32, maker-scaffold5214-snap-gene-1.42, maker-scaffold5225-augustus-gene-0.20, maker-scaffold525-augustus-gene-2.25, maker-scaffold5261-augustus-gene-0.5, maker-scaffold5276-augustus-gene-0.23, maker-scaffold5286-augustus-gene-0.50, maker-scaffold5289-snap-gene-1.34, maker-scaffold5297-augustus-gene-0.39, maker-scaffold5311-augustus-gene-0.27, maker-scaffold5328-snap-gene-0.13, maker-scaffold5344-snap-gene-0.14,
maker-scaffold5386-augustus-gene-0.12, maker-scaffold54-snap-gene-0.5, maker-scaffold5408-augustus-gene-0.35, maker-scaffold5417-augustus-gene-0.30, maker-scaffold5423-snap-gene-0.13, maker-scaffold5446-snap-gene-0.38, maker-scaffold5448-augustus-gene-0.20, maker-scaffold5471-snap-gene-0.38, maker-scaffold5524-snap-gene-0.34, maker-scaffold553-augustus-gene-1.36, maker-scaffold554-augustus-gene-0.28, maker-scaffold5588-snap-gene-0.21, maker-scaffold5600-augustus-gene-1.42, maker-scaffold5625-augustus-gene-0.32, maker-scaffold5654-augustus-gene-1.13, maker-scaffold5674-augustus-gene-0.34, maker-scaffold5681-snap-gene-0.34, maker-scaffold5688-snap-gene-0.8, maker-scaffold5716-augustus-gene-0.28, maker-scaffold5831-snap-gene-0.51, maker-scaffold5855-augustus-gene-0.27, maker-scaffold5889-augustus-gene-0.29, maker-scaffold5896-augustus-gene-0.26, maker-scaffold590-snap-gene-1.35, maker-scaffold5907-snap-gene-1.45,
maker-scaffold592-augustus-gene-1.31, maker-scaffold592-augustus-gene-1.34, maker-scaffold592-snap-gene-0.29, maker-scaffold5926-augustus-gene-0.34, maker-scaffold5960-snap-gene-0.40, maker-scaffold5973-snap-gene-0.33, maker-scaffold5985-snap-gene-0.40, maker-scaffold599-snap-gene-1.46, maker-scaffold6015-snap-gene-0.21, maker-scaffold6020-augustus-gene-1.28, maker-scaffold6024-augustus-gene-0.23, maker-scaffold6027-augustus-gene-0.17, maker-scaffold6034-augustus-gene-0.18, maker-scaffold6041-augustus-gene-0.17, maker-scaffold6062-snap-gene-0.28, maker-scaffold610-augustus-gene-1.38, maker-scaffold6109-snap-gene-0.0, maker-scaffold611-augustus-gene-0.19, maker-scaffold6153-snap-gene-0.46, maker-scaffold6170-augustus-gene-1.20, maker-scaffold6199-augustus-gene-0.25, maker-scaffold6237-snap-gene-0.35, maker-scaffold629-snap-gene-0.36, maker-scaffold629-snap-gene-2.40, maker-scaffold6319-augustus-gene-0.24,
maker-scaffold636-snap-gene-0.27, maker-scaffold6369-augustus-gene-0.24, maker-scaffold6374-snap-gene-0.37, maker-scaffold64-augustus-gene-0.17, maker-scaffold6409-snap-gene-0.38, maker-scaffold6421-snap-gene-0.44, maker-scaffold6435-augustus-gene-0.44, maker-scaffold6447-snap-gene-0.30, maker-scaffold6447-snap-gene-0.34, maker-scaffold6528-snap-gene-0.14, maker-scaffold654-augustus-gene-0.32, maker-scaffold659-snap-gene-0.24, maker-scaffold6631-augustus-gene-0.30, maker-scaffold6641-augustus-gene-0.28, maker-scaffold6734-snap-gene-0.34, maker-scaffold6812-augustus-gene-1.33, maker-scaffold6813-augustus-gene-0.10, maker-scaffold6874-augustus-gene-0.14, maker-scaffold6884-augustus-gene-0.39, maker-scaffold6890-snap-gene-1.24, maker-scaffold6909-snap-gene-0.22, maker-scaffold6918-snap-gene-0.29, maker-scaffold6922-augustus-gene-0.28, maker-scaffold6968-augustus-gene-0.26, maker-scaffold698-augustus-gene-0.45,
maker-scaffold6992-snap-gene-0.11, maker-scaffold700-augustus-gene-1.15, maker-scaffold700-snap-gene-0.38, maker-scaffold7021-snap-gene-0.7, maker-scaffold704-augustus-gene-0.33, maker-scaffold7058-augustus-gene-0.24, maker-scaffold7085-snap-gene-1.23, maker-scaffold7152-augustus-gene-0.13, maker-scaffold718-snap-gene-1.23, maker-scaffold7186-snap-gene-0.40, maker-scaffold7282-augustus-gene-0.52, maker-scaffold7349-augustus-gene-1.34, maker-scaffold7352-snap-gene-0.41, maker-scaffold7352-snap-gene-1.30, maker-scaffold736-snap-gene-0.16, maker-scaffold738-augustus-gene-2.39, maker-scaffold7411-augustus-gene-0.22, maker-scaffold747-augustus-gene-1.34, maker-scaffold7549-snap-gene-0.29, maker-scaffold7567-augustus-gene-0.10, maker-scaffold7589-augustus-gene-0.9, maker-scaffold763-augustus-gene-0.25, maker-scaffold763-snap-gene-1.27, maker-scaffold7649-augustus-gene-0.40, maker-scaffold77-augustus-gene-1.34,
maker-scaffold7713-snap-gene-0.27, maker-scaffold7801-augustus-gene-0.9, maker-scaffold781-snap-gene-3.42, maker-scaffold7833-snap-gene-0.29, maker-scaffold7842-augustus-gene-2.35, maker-scaffold7856-augustus-gene-1.32, maker-scaffold7968-augustus-gene-1.33, maker-scaffold8012-augustus-gene-1.38, maker-scaffold8012-snap-gene-0.33, maker-scaffold803-augustus-gene-1.54, maker-scaffold8031-augustus-gene-0.16, maker-scaffold8066-snap-gene-0.40, maker-scaffold8075-snap-gene-0.18, maker-scaffold8089-augustus-gene-0.48, maker-scaffold809-snap-gene-0.36, maker-scaffold813-augustus-gene-2.13, maker-scaffold8131-augustus-gene-0.8, maker-scaffold816-augustus-gene-0.37, maker-scaffold8186-snap-gene-0.50, maker-scaffold8209-snap-gene-0.7, maker-scaffold822-augustus-gene-0.29, maker-scaffold8295-snap-gene-0.27, maker-scaffold8349-augustus-gene-0.19, maker-scaffold8349-augustus-gene-0.20, maker-scaffold8420-augustus-gene-0.40,
maker-scaffold8421-augustus-gene-0.24, maker-scaffold8421-snap-gene-0.27, maker-scaffold8460-snap-gene-0.24, maker-scaffold8463-snap-gene-0.58, maker-scaffold848-augustus-gene-1.46, maker-scaffold8520-snap-gene-0.36, maker-scaffold8554-augustus-gene-1.16, maker-scaffold8574-snap-gene-0.18, maker-scaffold8589-snap-gene-1.20, maker-scaffold8654-augustus-gene-0.19, maker-scaffold867-snap-gene-0.48, maker-scaffold867-snap-gene-1.30, maker-scaffold8672-augustus-gene-0.5, maker-scaffold8685-snap-gene-0.22, maker-scaffold874-snap-gene-0.18, maker-scaffold8814-snap-gene-0.16, maker-scaffold883-snap-gene-1.47, maker-scaffold8878-augustus-gene-0.22, maker-scaffold8957-augustus-gene-0.11, maker-scaffold8964-snap-gene-0.38, maker-scaffold902-snap-gene-0.52, maker-scaffold904-snap-gene-0.50, maker-scaffold9064-snap-gene-1.29, maker-scaffold9064-snap-gene-1.32, maker-scaffold9092-augustus-gene-1.31,
maker-scaffold913-augustus-gene-0.25, maker-scaffold9162-augustus-gene-0.47, maker-scaffold9182-augustus-gene-0.34, maker-scaffold9193-augustus-gene-0.23, maker-scaffold9225-augustus-gene-0.16, maker-scaffold925-augustus-gene-1.38, maker-scaffold925-augustus-gene-2.34, maker-scaffold9283-snap-gene-0.28, maker-scaffold9300-snap-gene-0.17, maker-scaffold9471-snap-gene-0.30, maker-scaffold9493-snap-gene-0.17, maker-scaffold9543-snap-gene-0.39, maker-scaffold955-augustus-gene-1.44, maker-scaffold9560-snap-gene-0.34, maker-scaffold960-snap-gene-1.35, maker-scaffold9623-snap-gene-0.32, maker-scaffold9629-snap-gene-0.23, maker-scaffold967-augustus-gene-0.5, maker-scaffold97-augustus-gene-0.18, maker-scaffold9718-snap-gene-0.18, maker-scaffold973-augustus-gene-2.23, maker-scaffold977-snap-gene-0.39, maker-scaffold9784-augustus-gene-0.9, maker-scaffold981-augustus-gene-2.38, maker-scaffold983-augustus-gene-0.36,
maker-scaffold9896-snap-gene-1.41, maker-scaffold9950-augustus-gene-0.7, snap_masked-C8501633-abinit-gene-0.0, snap_masked-scaffold101-abinit-gene-0.11, snap_masked-scaffold10177-abinit-gene-0.5, snap_masked-scaffold1039-abinit-gene-3.37, snap_masked-scaffold1052-abinit-gene-1.23, snap_masked-scaffold1069-abinit-gene-2.20, snap_masked-scaffold11489-abinit-gene-0.4, snap_masked-scaffold1240-abinit-gene-0.23, snap_masked-scaffold1253-abinit-gene-0.17, snap_masked-scaffold1261-abinit-gene-0.16, snap_masked-scaffold130-abinit-gene-2.12, snap_masked-scaffold140-abinit-gene-0.12, snap_masked-scaffold1402-abinit-gene-1.15, snap_masked-scaffold1495-abinit-gene-0.6, snap_masked-scaffold15274-abinit-gene-0.3, snap_masked-scaffold1575-abinit-gene-0.7, snap_masked-scaffold15917-abinit-gene-0.8, snap_masked-scaffold1593-abinit-gene-0.23, snap_masked-scaffold1669-abinit-gene-1.11, snap_masked-scaffold17111-abinit-gene-0.0, snap_masked-scaffold1743-abinit-gene-1.18, snap_masked-scaffold1769-abinit-gene-1.9, snap_masked-scaffold1783-abinit-gene-1.13,
snap_masked-scaffold1906-abinit-gene-3.13, snap_masked-scaffold1951-abinit-gene-1.8, snap_masked-scaffold20056-abinit-gene-0.0, snap_masked-scaffold2154-abinit-gene-1.13, snap_masked-scaffold2161-abinit-gene-0.28, snap_masked-scaffold2169-abinit-gene-2.27, snap_masked-scaffold2364-abinit-gene-0.9, snap_masked-scaffold2522-abinit-gene-0.16, snap_masked-scaffold2615-abinit-gene-1.20, snap_masked-scaffold2654-abinit-gene-1.29, snap_masked-scaffold2727-abinit-gene-0.12, snap_masked-scaffold280-abinit-gene-1.23, snap_masked-scaffold2950-abinit-gene-1.21, snap_masked-scaffold2986-abinit-gene-1.17, snap_masked-scaffold3006-abinit-gene-0.9, snap_masked-scaffold3056-abinit-gene-0.10, snap_masked-scaffold3117-abinit-gene-0.23, snap_masked-scaffold3180-abinit-gene-1.22, snap_masked-scaffold3692-abinit-gene-0.33, snap_masked-scaffold4140-abinit-gene-0.16, snap_masked-scaffold425-abinit-gene-1.20, snap_masked-scaffold4497-abinit-gene-0.6, snap_masked-scaffold4546-abinit-gene-0.18, snap_masked-scaffold4685-abinit-gene-0.13, snap_masked-scaffold4747-abinit-gene-0.7,
snap_masked-scaffold484-abinit-gene-0.14, snap_masked-scaffold520-abinit-gene-1.30, snap_masked-scaffold5792-abinit-gene-0.26, snap_masked-scaffold5831-abinit-gene-0.18, snap_masked-scaffold590-abinit-gene-1.24, snap_masked-scaffold605-abinit-gene-1.6, snap_masked-scaffold610-abinit-gene-2.38, snap_masked-scaffold6604-abinit-gene-0.16, snap_masked-scaffold6605-abinit-gene-0.9, snap_masked-scaffold663-abinit-gene-0.10, snap_masked-scaffold7114-abinit-gene-0.16, snap_masked-scaffold7408-abinit-gene-0.29, snap_masked-scaffold80-abinit-gene-0.17, snap_masked-scaffold8195-abinit-gene-0.0, snap_masked-scaffold8228-abinit-gene-0.28, snap_masked-scaffold8886-abinit-gene-0.17, snap_masked-scaffold9112-abinit-gene-0.16, snap_masked-scaffold9223-abinit-gene-0.16, snap_masked-scaffold966-abinit-gene-1.12
